Organism: Beta vulgaris subsp. vulgaris
Source: MapMan bin assignment (MapMan store resource 534)

Genes assigned to this bin (1):
- bv_007540_geci

MapMan bin: Cytoskeleton organisation > microtubular network > microtubule dynamics > microtubule (MT) plus-end-tracking > MT plus-end-tracking protein (GPT)
Identifier: 20.1.5.1.2
Parent bin: Cytoskeleton organisation > microtubular network > microtubule dynamics > microtubule (MT) plus-end-tracking
